One subsystem of AGORA2 Klebsiella pneumoniae ERR2221368, a genome-scale metabolic model of Klebsiella pneumoniae ERR2221368, version 2.01: 19 reactions and 23 genes.
Reactions are grouped by the subsystem they have in other AGORA2 strains.

1. D-Fructose 1-Phosphate D-Glyceraldehyde-3-Phosphate-Lyase, EC 4.1.2.13
   D-Fructose 1-phosphate <=> Dihydroxyacetone phosphate + D-Glyceraldehyde  (cytoplasm)
   Genes: ERR2221368.contigs.RAST.CDS.1784 or ERR2221368.contigs.RAST.CDS.3093

2. L-fuculose 1-phosphate aldolase, EC 4.1.2.17
   L-Fuculose 1-phosphate <=> Dihydroxyacetone phosphate + (S)-lactaldehyde  (cytoplasm)
   Genes: ERR2221368.contigs.RAST.CDS.3282

3. Rhamnulose-1-phosphate aldolase, EC 4.1.2.19
   L-Rhamnulose 1-phosphate <=> Dihydroxyacetone phosphate + (S)-lactaldehyde  (cytoplasm)
   Genes: ERR2221368.contigs.RAST.CDS.209

4. L-fucose isomerase, EC 5.3.1.25
   L-fucose <=> L-fuculose  (cytoplasm)
   Genes: ERR2221368.contigs.RAST.CDS.3280

5. L-fuculokinase, EC 2.7.1.51
   ATP + L-fuculose => ADP + L-Fuculose 1-phosphate + H+  (cytoplasm)
   Genes: ERR2221368.contigs.RAST.CDS.3279

6. Hexokinase (D-Mannose:ATP), EC 2.7.1.1, 2.7.1.7
   ATP + D-Mannose => ADP + H+ + D-Mannose 6-phosphate  (cytoplasm)

7. Mannose-6-Phosphate Isomerase, EC 5.3.1.8
   D-Mannose 6-phosphate <=> D-Fructose 6-phosphate  (cytoplasm)
   Genes: ERR2221368.contigs.RAST.CDS.5003 or ERR2221368.contigs.RAST.CDS.522 or ERR2221368.contigs.RAST.CDS.21

8. mannitol-1-phosphate 5-dehydrogenase, EC 1.1.1.17
   D-Mannitol 1-phosphate + NAD+ <=> D-Fructose 6-phosphate + H+ + NADH  (cytoplasm)
   Genes: ERR2221368.contigs.RAST.CDS.2545

9. sorbitol-6-phosphate dehydrogenase, EC 1.1.1.140
   NAD+ + D-Sorbitol 6-phosphate <=> D-Fructose 6-phosphate + H+ + NADH  (cytoplasm)
   Genes: ERR2221368.contigs.RAST.CDS.3647 or ERR2221368.contigs.RAST.CDS.3399

10. Phosphomannomutase, EC 5.4.2.8
   D-Mannose 1-phosphate <=> D-Mannose 6-phosphate  (cytoplasm)
   Genes: ERR2221368.contigs.RAST.CDS.4114 or ERR2221368.contigs.RAST.CDS.20 or ERR2221368.contigs.RAST.CDS.16

11. Mannose-1-Phosphate Guanylyltransferase (GDP), EC 2.7.7.22
   GDP + H+ + D-Mannose 1-phosphate => GDP-alpha-D-mannose(2-) + phosphate  (cytoplasm)
   Genes: ERR2221368.contigs.RAST.CDS.21

12. Alpha-galactosidase (EC 3.2.1.22)
   H2O + mannotriose (beta-1,4) <=> D-Galactose + Melibiose  (cytoplasm)
   Genes: ERR2221368.contigs.RAST.CDS.201 or ERR2221368.contigs.RAST.CDS.3540

13. L-rhamnose isomerase, EC 5.3.1.14
   L-Rhamnose <=> L-Rhamnulose  (cytoplasm)
   Genes: ERR2221368.contigs.RAST.CDS.210

14. rhamnulokinase, EC 2.7.1.5
   ATP + L-Rhamnulose => ADP + H+ + L-Rhamnulose 1-phosphate  (cytoplasm)
   Genes: ERR2221368.contigs.RAST.CDS.211

15. D-Sorbitol Dehydrogenase (D-Fructose Producing), EC 1.1.1.14, 1.1.1.15
   NAD+ + D-glucitol => D-Fructose + H+ + NADH  (cytoplasm)

16. Hexokinase (D-Fructose:ATP), EC 2.7.1.1, 2.7.1.4
   ATP + D-Fructose => ADP + D-Fructose 6-phosphate + H+  (cytoplasm)
   Genes: ERR2221368.contigs.RAST.CDS.127

17. xylose isomerase, EC 5.3.1.5
   D-glucose <=> D-Fructose  (cytoplasm)
   Genes: ERR2221368.contigs.RAST.CDS.2530 or ERR2221368.contigs.RAST.CDS.1047

18. D-Sorbitol oxidoreductase
   NADP+ + D-glucitol <=> H+ + NADPH + L-Sorbose  (cytoplasm)

19. L-sorbose 1-phosphate reductase, EC 1.1.1.-
   NADPH + L-Sorbose 1-phosphate <=> NADP+ + D-Sorbitol 6-phosphate  (cytoplasm)
   Genes: ERR2221368.contigs.RAST.CDS.3652

Genes: ERR2221368.contigs.RAST.CDS.1784, ERR2221368.contigs.RAST.CDS.3093, ERR2221368.contigs.RAST.CDS.3280, ERR2221368.contigs.RAST.CDS.3279, ERR2221368.contigs.RAST.CDS.3282, ERR2221368.contigs.RAST.CDS.127, ERR2221368.contigs.RAST.CDS.2545, ERR2221368.contigs.RAST.CDS.21, ERR2221368.contigs.RAST.CDS.5003, ERR2221368.contigs.RAST.CDS.522, ERR2221368.contigs.RAST.CDS.201, ERR2221368.contigs.RAST.CDS.3540, ERR2221368.contigs.RAST.CDS.4114, ERR2221368.contigs.RAST.CDS.20, ERR2221368.contigs.RAST.CDS.16, ERR2221368.contigs.RAST.CDS.210, ERR2221368.contigs.RAST.CDS.211, ERR2221368.contigs.RAST.CDS.209, ERR2221368.contigs.RAST.CDS.3647, ERR2221368.contigs.RAST.CDS.3399, ERR2221368.contigs.RAST.CDS.3652, ERR2221368.contigs.RAST.CDS.2530, ERR2221368.contigs.RAST.CDS.1047

Subsystem: Fructose and mannose metabolism